A KEGG organism pathway
Organism: Bacillus thuringiensis serovar konkukian 97-27 (Prokaryotes > Bacteria > Bacilli > Bacillus)
Projected from a reference pathway through KEGG orthologs, so not all of it need apply to this organism.

Interactions and regulation (reference wiring, genes placed by orthology):
- Orthophosphate is linked to phoR (relation type not given).
- phoR activates phoP by phosphorylation.
- phoP induces expression of phoB/BT9727_4082 [ALP].
- comP activates comA by phosphorylation.
- Potassium cation activates kdpD.
- Bacitracin/Ramoplanin A2/Vancomycin is linked to BT9727_1321 [liaS] (relation type not given).
- BT9727_1321 [liaS] activates BT9727_1322 [liaR] by phosphorylation.
- BT9727_1322 [liaR] induces expression of yvqI, BT9727_1321 [liaS] and BT9727_1322 [liaR].
- BT9727_5035 [desK] activates BT9727_5034 [desR] by phosphorylation.
- BT9727_5034 [desR] induces expression of BT9727_2737 [FAD6].
- Oxygen is linked to resE (relation type not given).
- resE activates resD by phosphorylation.
- resD induces expression of ctaA.
- BT9727_5146 [vicK] activates BT9727_5147 [vicR] by phosphorylation.
- salK activates salR by phosphorylation.
- BT9727_2379 [yxdK]/BT9727_4568 [yxdK] activates BT9727_2378 [yxdJ] by phosphorylation.
- BT9727_2378 [yxdJ] induces expression of BT9727_2383 [yxdL]/BT9727_4571 [yxdL] and BT9727_1827 [yxdM] group (BT9727_1827 [yxdM], BT9727_2384 [yxdM], BT9727_4569 [yxdM], BT9727_4570 [yxdM], BT9727_4572 [yxdM]).
- llrF induces expression of llrF.
- The complex of cheA/BT9727_0917 [cheA] + mcp group (mcp, mcpA, cheW, mcpC, BT9727_4749 [mcp], BT9727_4750 [mcp]) activates cheY and cheV by phosphorylation.
- cheR activates mcp group by methylation.
- BT9727_4744 [vanRB] induces expression of dacA group (dacA, dacF, vanY, BT9727_1885 [vanY]).
- kinB activates spo0F by phosphorylation.
- spo0F activates spo0B by phosphorylation.
- spo0B activates spo0A by phosphorylation.
- kinA activates spo0F by phosphorylation.
- kinD activates spo0F and spo0A by phosphorylation.
- Magnesium cation/Citrate is linked to citS (relation type not given).
- citS activates citT by phosphorylation.
- (S)-Malate is linked to BT9727_0487 [yufL] (relation type not given).
- BT9727_0487 [yufL] activates BT9727_0488 [malR].
- BT9727_0488 [malR] induces expression of sfcA/mdh/BT9727_1650 [ME2] and maeN.
- lytS activates lytR by phosphorylation.
- lytR induces expression of membrane protein.
- BT9727_2744 [agrC] activates BT9727_2745 [agrA] by phosphorylation.
- L-Glutamine is linked to BT9727_1651 [glnK]/BT9727_2906 [glnK] (relation type not given).
- BT9727_1651 [glnK]/BT9727_2906 [glnK] activates BT9727_1652 [glnL]/BT9727_2905 [glnL] by phosphorylation.
- BT9727_1652 [glnL]/BT9727_2905 [glnL] induces expression of glsA/BT9727_2907 [glsA] and alsT.

Genes:
- phoR (BT9727_4318): phosphate regulon sensor protein [K07636; EC 2.7.13.3]
- phoP (BT9727_4319): alkaline phosphatase synthesis response regulator [K07658]
- phoB (BT9727_2738): alkaline phosphatase [K01077; EC 3.1.3.1]
- BT9727_4082: alkaline phosphatase [K01077; EC 3.1.3.1]
- pstS (BT9727_0625): phosphate ABC transporter, phosphate-binding protein [K02040]
- pstS (BT9727_4012): phosphate ABC transporter, phosphate-binding protein [K02040]
- fliC (BT9727_1546): flagellin [K02406]
- hag (BT9727_1547): flagellin [K02406]
- motA (BT9727_1515): chemotaxis protein MotA [K02556]
- motA (BT9727_4248): chemotaxis protein (motility protein A) [K02556]
- kdpD (BT9727_0650): sensor histidine kinase [K07646; EC 2.7.13.3]
- kdpA (BT9727_0647): potassium-transporting ATPase, subunit A [K01546]
- kdpB (BT9727_0648): potassium-transporting ATPase, subunit B [K01547; EC 7.2.2.6]
- kdpC (BT9727_0649): potassium-transporting ATPase, subunit C [K01548]
- resE (BT9727_1360): sensor histidine kinase [K07651; EC 2.7.13.3]
- resD (BT9727_1359): response regulator [K07775]
- ctaA (BT9727_3689): cytochrome-c oxidase (cytochrome aa3 controlling protein) [K02259; EC 1.17.99.9]
- BT9727_5146: sensor histidine kinase [K07652; EC 2.7.13.3]
- BT9727_5147: response regulator [K07668]
- dnaA (BT9727_0001): chromosomal replication initiator protein [K02313]
- BT9727_4557: ABC transporter, ATP-binding protein [K11631]
- BT9727_4565: ABC transporter, ATP-binding protein [K11631]
- BT9727_4556: ABC transporter, permease [K11632]
- BT9727_4564: ABC transporter, permease [K11632]
- dltA (BT9727_1259): D-alanine--poly(phosphoribitol) ligase [K03367; EC 6.1.1.13]
- dltB (BT9727_1258): D-alanyl transfer protein [K03739]
- dltC (BT9727_1257): D-alanine--poly(phosphoribitol) ligase, subunit 2 (D-alanyl carrier protein) [K14188; EC 6.1.1.13]
- dltD (BT9727_1256): undecaprenol-phosphate-poly(glycerophosphate subunit) D-alanine transfer protein [K03740]
- dltD (BT9727_2606): DltD protein [K03740]
- BT9727_1348: conserved hypothetical protein, possible membrane protein [K14205; EC 2.3.2.3]
- BT9727_2379: two-component sensor histidine kinase [K11633; EC 2.7.13.3]
- BT9727_4568: sensor histidine kinase [K11633; EC 2.7.13.3]
- BT9727_2378: response regulator [K11634]
- BT9727_2383: ABC transporter, ATP-binding protein [K11635]
- BT9727_4571: ABC transporter, ATP-binding protein [K11635]
- BT9727_1827: possible ABC transporter, permease [K11636]
- BT9727_2384: ABC transporter, permease [K11636]
- BT9727_4569: ABC transporter, permease [K11636]
- BT9727_4570: ABC transporter, permease [K11636]
- BT9727_4572: ABC transporter, permease [K11636]
- llrF (BT9727_0482): probable response regulator [K14983]
- BT9727_4744: response regulator [K18344]
- BT9727_1885: D-alanyl-D-alanine carboxypeptidase [K07260; EC 3.4.17.14]
- dacA (BT9727_2308): D-alanyl-D-alanine carboxypeptidase family protein [K07260; EC 3.4.17.14]
- dacF (BT9727_4249): D-alanyl-D-alanine carboxypeptidase [K07260; EC 3.4.17.14]
- vanY (BT9727_4581): D-alanyl-D-alanine carboxypeptidase [K07260; EC 3.4.17.14]
- kinA (BT9727_2889): sensory transduction histidine kinase; sporulation kinase A [K02491; EC 2.7.13.3]
- kinB (BT9727_1229): sporulation kinase B [K07697; EC 2.7.13.3]
- kinB (BT9727_2426): sporulation kinase B [K07697; EC 2.7.13.3]
- kinB (BT9727_3748): sporulation kinase B [K07697; EC 2.7.13.3]
- kapB (BT9727_4619): kinase-associated lopoprotein B; sporulation initiation KinB-activator [K06347]
- kinD (BT9727_1225): sensor histidine kinase; possible sporulation kinase [K13532; EC 2.7.13.3]
- spo0F (BT9727_5020): stage 0 sporulation protein F [K02490]
- spo0B (BT9727_4175): sporulation initiation phosphotransferase [K06375; EC 2.7.-.-]
- spo0A (BT9727_3914): stage 0 sporulation protein A [K07699]
- citS (BT9727_0837): sensor histidine kinase [K11637; EC 2.7.13.3]
- citT (BT9727_0838): response regulator [K11638]
- BT9727_0487: sensor histidine kinase [K11614; EC 2.7.13.3]
- BT9727_0488: response regulator [K11615]
- sfcA (BT9727_0490): malate dehydrogenase (malic enzyme) (NAD-malic enzyme) [K00027; EC 1.1.1.38]
- BT9727_1650: NAD-dependent malic enzyme [K00027; EC 1.1.1.38]
- mdh (BT9727_4332): malate dehydrogenase (malic enzyme, NAD-malic enzyme) [K00027; EC 1.1.1.38]
- maeN (BT9727_0489): Na+/malate symporter [K11616]
- lytS (BT9727_5123): sensor histidine kinase [K07704; EC 2.7.13.3]
- lytR (BT9727_5122): response regulator [K07705]
- membrane protein (BT9727_5121): possible murein hydrolase exporter [K05338]
- membrane protein (BT9727_5120): possible murein hydrolase export regulator [K05339]
- BT9727_2744: probable histidine kinase [K07706; EC 2.7.13.3]
- BT9727_2745: response regulator [K07707]
- BT9727_2142: oxalate/formate antiporter [K08177]
- BT9727_2456: oxalate/formate antiporter (permease) [K08177]
- narG (BT9727_1954): respiratory nitrate reductase, alpha subunit [K00370; EC 1.7.5.1, 1.7.99.-]
- narH (BT9727_1955): respiratory nitrate reductase, beta subunit [K00371; EC 1.7.5.1, 1.7.99.-]
- narI (BT9727_1957): nitrate reductase, gamma subunit [K00374; EC 1.7.5.1, 1.7.99.-]
- narJ (BT9727_1956): nitrate reductase, delta subunit [K00373]
- comP (BT9727_1033): sensor protein comP [K07680; EC 2.7.13.3]
- comA (BT9727_1035): two-component response regulator [K07691]
- BT9727_5035: sensor histidine kinase [K07778; EC 2.7.13.3]
- BT9727_5034: DNA-binding response regulator [K07693]
- BT9727_2737: delta5 acyl-lipid desaturase [K10255; EC 1.14.19.23, 1.14.19.45]
- BT9727_1321: sensor histidine kinase [K11617; EC 2.7.13.3]
- BT9727_1322: response regulator [K11618]
- yvqI (BT9727_1318): conserved hypothetical protein [K11619]
- yvqF (BT9727_1320): conserved hypothetical protein [K11622]
- salK (BT9727_2958): possible two-component sensor histidine kinase [K14988]
- salR (BT9727_2959): salavaricin two-component response regulator [K14989]
- pBT9727_0021: secretory protein [K02283; EC 7.4.2.8]
- glnA (BT9727_3449): glutamine synthetase, type I [K01915; EC 6.3.1.2]
- atoD (BT9727_2078): aetate CoA-transferase, alpha subunit [K01034; EC 2.8.3.8, 2.8.3.9]
- atoA (BT9727_2079): aetate CoA-transferase, beta subunit [K01035; EC 2.8.3.8, 2.8.3.9]
- atoE (BT9727_3097): short-chain fatty acids transporter [K02106]
- mmgA (BT9727_3379): acetyl-CoA acetyltransferase [K00626; EC 2.3.1.9]
- thl (BT9727_3765): acetyl-CoA acetyltransferase, acetoacetyl-CoA thiolase [K00626; EC 2.3.1.9]
- atoB (BT9727_5028): acetyl-CoA acetyltransferase (acetoacetyl-CoA thiolase) [K00626; EC 2.3.1.9]
- dctA (BT9727_3346): C4-dicarboxylate transport protein [K11103]
- sigL (BT9727_4821): RNA polymerase sigma-54 factor [K03092]
- cheR (BT9727_0916): chemotaxis protein methyltransferase [K00575; EC 2.1.1.80]
- cheR (BT9727_1522): chemotaxis protein methyltransferase [K00575; EC 2.1.1.80]
- mcp (BT9727_0338): methyl-accepting chemotaxis protein [K03406]
- mcpA (BT9727_0339): methyl-accepting chemotaxis protein [K03406]
- cheW (BT9727_0355): methyl-accepting chemotaxis protein [K03406]
- cheW (BT9727_0469): methyl-accepting chemotaxis protein [K03406]
- mcpA (BT9727_0486): methyl-accepting chemotaxis protein [K03406]
- mcpC (BT9727_0594): methyl-accepting chemotaxis protein [K03406]
- mcpA (BT9727_1837): methyl-accepting chemotaxis protein [K03406]
- mcpA (BT9727_4724): methyl-accepting chemotaxis protein [K03406]
- BT9727_4749: chemotaxis signal transducer [K03406]
- BT9727_4750: chemotaxis signal transducer [K03406]
- mcpA (BT9727_4782): methyl-accepting chemotaxis protein [K03406]
- BT9727_0917: sensor histidine kinase [K03407; EC 2.7.13.3]
- cheA (BT9727_1518): chemotaxis protein [K03407; EC 2.7.13.3]
- cheY (BT9727_1517): chemotaxis protein cheY [K03413]
- cheV (BT9727_1544): chemotaxis protein [K03415]
- BT9727_1651: sensor histidine kinase [K07717; EC 2.7.13.3]
- BT9727_2906: two-component sensor histidine kinase [K07717; EC 2.7.13.3]
- BT9727_1652: response regulator [K07719]
- BT9727_2905: response regulator [K07719]
- glsA (BT9727_0414): glutaminase [K01425; EC 3.5.1.2]
- BT9727_2907: glutaminase [K01425; EC 3.5.1.2]
- alsT (BT9727_2908): amino acid carrier protein (sodium/alanine symporter) [K11626]
- cydA (BT9727_1777): cytochrome d ubiquinol oxidase, subunit I [K00425; EC 7.1.1.7]
- cydA (BT9727_4528): cytochrome d ubiquinol oxidase, subunit I [K00425; EC 7.1.1.7]
- cydA (BT9727_4905): cytochrome d ubiquinol oxidase, subunit I [K00425; EC 7.1.1.7]
- cydB (BT9727_1778): cytochrome d ubiquinol oxidase, subunit II [K00426; EC 7.1.1.7]
- cydB (BT9727_3721): cytochrome d ubiquinol oxidase subunit II-like protein [K00426; EC 7.1.1.7]
- cydB (BT9727_4529): cytochrome d ubiquinol oxidase, subunit II [K00426; EC 7.1.1.7]
- cydB (BT9727_4906): probable cytochrome d ubiquinol oxidase, subunit II [K00426; EC 7.1.1.7]
- ptp (BT9727_0384): protein-tyrosine-phosphatase [K25307; EC 3.1.3.48]
- BT9727_4878: UDP-N-acetylglucosamine 2-epimerase [K01791; EC 5.1.3.14]
- BT9727_4949: conserved hypothetical protein, possible UDP-glucose/GDP-mannose dehydrogenase [K02472; EC 1.1.1.336]

This pathway is Two-component system - Bacillus thuringiensis serovar konkukian 97-27.
KEGG pathway btk02020
Class: Environmental Information Processing > Signal transduction

Two-component signal transduction systems enable bacteria to sense, respond, and adapt to changes in their environment or in their intracellular state. Each two-component system consists of a sensor protein-histidine kinase (HK) and a response regulator (RR). In the prototypical two-component pathway, the sensor HK phosphorylates its own conserved His residue in response to a signal(s) in the environment. Subsequently, the phosphoryl group of HK is transferred onto a specific Asp residue on the RR. The activated RR can then effect changes in cellular physiology, often by regulating gene expression. Two-component pathways thus often enable cells to sense and respond to stimuli by inducing changes in transcription.
